A KEGG organism pathway
Organism: Myxococcus stipitatus (Prokaryotes > Bacteria > Myxococcota > Myxococcus)
Genes are placed on KEGG's reference pathway by orthology. The organism may not use every step.
Only part of this genome's gene assignments is listed here.

## Reaction sequence 1 (genes listed for only part of it)
(1) D-Glucose 1-phosphate => dTDP-glucose. Reaction R02328.
(2) dTDP-glucose => dTDP-4-oxo-6-deoxy-D-glucose. dTDP-glucose <=> dTDP-4-oxo-6-deoxy-D-glucose + H2O (R06513, EC 4.2.1.46). Catalysed by dTDP-glucose 4,6-dehydratase: MYSTI_04467.
(3) dTDP-4-oxo-6-deoxy-D-glucose <=> dTDP-4-dehydro-beta-L-rhamnose (R06514, EC 5.1.3.13). Catalysed by dTDP-4-dehydrorhamnose 3,5-epimerase: MYSTI_05064.
(4) dTDP-4-dehydro-beta-L-rhamnose => dTDP-L-rhamnose. Reaction R02777.

The pathway described above: Polyketide sugar unit biosynthesis - Myxococcus stipitatus
KEGG pathway msd00523
Class: Metabolism > Metabolism of terpenoids and polyketides

## Modules complete in this genome
dTDP-L-Rha biosynthesis, Glc-1P => dTDP-L-Rha (M00793)
